MapMan bin: Redox homeostasis > enzymatic reactive oxygen scavenging > superoxide dismutase activities > copper/zinc superoxide dismutase (CSD)
Species: Anthoceros agrestis
Database: MapMan bin assignment (PLAZA 5.0)
Identifier: 10.2.1.3
Parent bin: Redox homeostasis > enzymatic reactive oxygen scavenging > superoxide dismutase activities

Genes assigned to this bin (2):
- AagrBONN_evm.TU.Sc2ySwM_228.818
- AagrBONN_evm.TU.Sc2ySwM_368.1298
